Organism: Marchantia polymorpha
Source: MapMan bin assignment (PLAZA 5.0)

Genes assigned to this bin (2):
- Mapoly0018s0001
- MapolyY_B0005

MapMan bin: External stimuli response > temperature > heat response > transcriptional regulator (HsfA1)
Identifier: 26.4.2.1
Parent bin: External stimuli response > temperature > heat response
